Pyridoxal 5'-phosphate biosynthesis in Pseudothermotoga lettingae TMO

Class: Cofactor biosynthesis. Proteins placed by automatic annotation (unreviewed entries).

Member: pyridoxal 5'-phosphate synthase (glutamine hydrolyzing) (EC 4.3.3.6). Genes: pdxS (Tlet_1771, A8F841)
  aldehydo-D-ribose 5-phosphate + D-glyceraldehyde 3-phosphate + L-glutamine = pyridoxal 5'-phosphate + L-glutamate + phosphate + 3 H2O + H(+) [RHEA:31507]
